A KEGG organism pathway
Organism: Micropruina glycogenica (Prokaryotes > Bacteria > Actinomycetota > Micropruina)
Genes are placed on KEGG's reference pathway by orthology. The organism may not use every step.

## Interactions and regulation (reference wiring, genes placed by orthology)
Key: -> activation, -| inhibition, => induced expression, =| repressed expression, --- binding, -+- dissociation, ..> indirect effect, -/- lost interaction, ... state change.
Succinate semialdehyde -| MPLG2_0667 [blcR]

## Genes
trpE (MPLG2_1083): Anthranilate synthase component 1 [K01657; EC 4.1.3.27]
aroH (MPLG2_2422): Phospho-2-dehydro-3-deoxyheptonate aldolase [K01626; EC 2.5.1.54]
lsrG (MPLG2_3296): (4S)-4-hydroxy-5-phosphonooxypentane-2,3-dione isomerase [K11530; EC 5.3.1.32]
MPLG2_0834: TrbL/VirB6 plasmid conjugal transfer protein (fragment) [K07344]
MPLG2_3192: Branched-chain amino acid ABC transporter substrate-binding protein [K01999]
livH (MPLG2_3191): Branched-chain amino acid ABC transporter permease protein [K01997]
livM (MPLG2_3190): Branched-chain amino acid ABC transporter permease protein [K01998]
livG (MPLG2_3189): leucine/isoleucine/valine transporter subunit; ATP-binding component of ABC superfamily [K01995]
livF (MPLG2_3188): leucine/isoleucine/valine transporter subunit; ATP-binding component of ABC superfamily [K01996]
MPLG2_0667: putative IclR family transcriptional regulator [K20539]
MPLG2_2594: Cna protein B-type domain protein (modular protein) [K20276]
MPLG2_0730: conserved protein of unknown function [K20276]
MPLG2_0518: Long-chain acyl-CoA synthetase [K01897; EC 6.2.1.3]
MPLG2_1095: Long-chain acyl-CoA synthetase [K01897; EC 6.2.1.3]
MPLG2_1184: Oligopeptide ABC transporter, periplasmic oligopeptide-binding protein OppA (TC 3.A.1.5.1) [K02035]
MPLG2_1340: ABC-type dipeptide transport system, periplasmic component [K02035]
MPLG2_1409: Peptide/nickel transport system substrate-binding protein [K02035]
MPLG2_3840: Bacterial extracellular solute-binding protein, family 5 Middle [K02035]
MPLG2_2908: putative peptide ABC transporter substrate-binding protein [K02035]
MPLG2_1183: Dipeptide transport system permease protein DppB (TC 3.A.1.5.2) [K02033]
MPLG2_1339: Peptide ABC transporter permease [K02033]
dppB (MPLG2_2907): dipeptide transporter; membrane component of ABC superfamily [K02033]
yliD (MPLG2_1182): putative peptide transporter permease subunit: membrane component of ABC superfamily [K02034]
MPLG2_1338: ABC-type dipeptide/oligopeptide/nickel transport system, permease component [K02034]
dppC (MPLG2_2906): dipeptide transporter; membrane component of ABC superfamily [K02034]
oppD (MPLG2_1181): oligopeptide transporter subunit; ATP-binding component of ABC superfamily [K02031]
MPLG2_1337: Peptide/nickel transport system ATP-binding protein [K02031]
gsiA (MPLG2_2475): Glutathione import ATP-binding protein GsiA [K02031]
dppD (MPLG2_2905): dipeptide ABC transporter (ATP-binding subunit) [K02031]
MPLG2_3135: Membrane protein insertase YidC [K03217]
MPLG2_0394: Protein translocase subunit SecE (fragment) [K03073]
MPLG2_2053: Preprotein translocase subunit SecG (TC 3.A.5.1.1) [K03075]
secY (MPLG2_2131): preprotein translocase subunit [K03076]
yajC (MPLG2_1480): Preprotein translocase subunit YajC [K03210]
secA (MPLG2_1253): translocase binding subunit (ATPase) [K03070; EC 7.4.2.8]
ftsY (MPLG2_1896): Signal recognition particle receptor FtsY [K03110]
ffh (MPLG2_1892): signal recognition particle-like (SRP) GTPase [K03106; EC 3.6.5.4]

Name of this pathway: Quorum sensing - Micropruina glycogenica
KEGG pathway mgg02024
Class: Cellular Processes > Cellular community - prokaryotes
